Organism: Psychrobacter nivimaris. Proteins placed by automatic annotation (unreviewed entries).

Sub-pathway: N(2)-acetyl-L-ornithine from L-glutamate
Step 1 of 4: amino-acid N-acetyltransferase (EC 2.3.1.1). Genes: argA (FQV37_1908, A0A6N7BTN1)
  L-glutamate + acetyl-CoA = N-acetyl-L-glutamate + CoA + H(+) [RHEA:24292]
Step 1 of 4: amino-acid N-acetyltransferase (EC 2.3.1.1); glutamate N-acetyltransferase (EC 2.3.1.35). Genes: argJ (FQV37_556, A0A6N7C247)
  L-glutamate + acetyl-CoA = N-acetyl-L-glutamate + CoA + H(+) [RHEA:24292]
  N(2)-acetyl-L-ornithine + L-glutamate = N-acetyl-L-glutamate + L-ornithine [RHEA:15349]
Step 2 of 4: acetylglutamate kinase (EC 2.7.2.8). Genes: argB (FQV37_214, A0A6N7C115)
  N-acetyl-L-glutamate + ATP = N-acetyl-L-glutamyl 5-phosphate + ADP [RHEA:14629]
Step 3 of 4: N-acetyl-gamma-glutamyl-phosphate reductase (EC 1.2.1.38). Genes: argC (FQV37_1477, A0A6N7BWB8)
  N-acetyl-L-glutamate 5-semialdehyde + phosphate + NADP(+) = N-acetyl-L-glutamyl 5-phosphate + NADPH + H(+) [RHEA:21588]
Step 4 of 4: acetylornithine transaminase (EC 2.6.1.11). Genes: argD (FQV37_425, A0A6N7C0V4)
  N(2)-acetyl-L-ornithine + 2-oxoglutarate = N-acetyl-L-glutamate 5-semialdehyde + L-glutamate [RHEA:18049]

Sub-pathway: carbamoyl phosphate from bicarbonate
Step 1 of 1: carbamoyl-phosphate synthase (glutamine-hydrolyzing) (EC 6.3.5.5). Genes: carA (FQV37_2697, A0A6N7C4Q7)
  hydrogencarbonate + L-glutamine + 2 ATP + H2O = carbamoyl phosphate + L-glutamate + 2 ADP + phosphate + 2 H(+) [RHEA:18633]
  L-glutamine + H2O = L-glutamate + NH4(+) [RHEA:15889]
Step 1 of 1: carbamoyl-phosphate synthase (glutamine-hydrolyzing) (EC 6.3.5.5); carbamoyl-phosphate synthase (ammonia) (EC 6.3.4.16). Genes: carB (FQV37_2698, A0A6N7C330)
  hydrogencarbonate + L-glutamine + 2 ATP + H2O = carbamoyl phosphate + L-glutamate + 2 ADP + phosphate + 2 H(+) [RHEA:18633]
  hydrogencarbonate + NH4(+) + 2 ATP = carbamoyl phosphate + 2 ADP + phosphate + 2 H(+) [RHEA:18029]

Sub-pathway: L-arginine from L-ornithine and carbamoyl phosphate
Step 2 of 3: argininosuccinate synthase (EC 6.3.4.5). Genes: argG (FQV37_1125, A0A6N7BVI8)
  L-citrulline + L-aspartate + ATP = 2-(N(omega)-L-arginino)succinate + AMP + diphosphate + H(+) [RHEA:10932]
Step 3 of 3: argininosuccinate lyase (EC 4.3.2.1). Genes: argH (FQV37_2804, A0A6N7C1U8)
  2-(N(omega)-L-arginino)succinate = fumarate + L-arginine [RHEA:24020]

Pathway: L-arginine biosynthesis (amino-acid biosynthesis) in Psychrobacter nivimaris.
